Oxidative phosphorylation in Symmachiella macrocystis

Class: Energy metabolism. Proteins placed by automatic annotation (unreviewed entries).

Member: cytochrome-c oxidase (EC 7.1.1.9). Genes: ctaD (CA54_23210, A0A5C6BQI8)
  4 Fe(II)-[cytochrome c] + O2 + 8 H(+)(in) = 4 Fe(III)-[cytochrome c] + 2 H2O + 4 H(+)(out) [RHEA:11436]
